Prephenate biosynthesis in Natranaerobius thermophilus JW/NM-WN-LF

Class: Metabolic intermediate biosynthesis. Proteins placed by automatic annotation (unreviewed entries).

Sub-pathway: prephenate from chorismate
Step 1 of 1: chorismate mutase (EC 5.4.99.5). Genes: Nther_1641 (B2A4P0)
  chorismate = prephenate [RHEA:13897]
